# Cd109
Organism: Rattus norvegicus (translated from human by orthology)
Evidence: text mining, prediction, high-throughput screens or automatic expansion of pathway diagrams; not curated as such by hand
Identifier: D4A447

Text-mined or predicted regulation:
- Transcription factors without a cited paper, each regulates transcription of Cd109: A0A8I5ZMQ8, A6IHU9, Egr1, Foxa1, Foxp1, Gata2, Gata3, Hnf4a, Mitf, Tal1, Tfap2c, Tp53 [PAZAR, DoRothEA confidence D]; Fos [ENCODE-proximal, PAZAR, DoRothEA confidence D]; Jun, Nr3c1 [ENCODE-proximal]